L-tryptophan degradation via kynurenine pathway in Falsiroseomonas bella

Class: Amino-acid degradation. Proteins placed by automatic annotation (unreviewed entries).

Sub-pathway: L-kynurenine from L-tryptophan
Step 1 of 2: tryptophan 2,3-dioxygenase (EC 1.13.11.11). Genes: kynA (DFH01_08630, A0A317FCW1)
  L-tryptophan + O2 = N-formyl-L-kynurenine [RHEA:24536]
